Fructose and mannose metabolism in bacterium A52C2
Subsystem of EMBL GEMs bacterium A52C2, a genome-scale metabolic model of bacterium A52C2. It holds 3 reactions and 4 genes.
The model file names no subsystems; reactions are grouped by the subsystem or pathway that their identifiers have in BiGG, VMH, KEGG or MetaCyc, so a group may be only a fragment of its pathway.

- D-Fructose 1-phosphate <-> Dihydroxyacetone phosphate + D-Glyceraldehyde in the cytosol. D Fructose 1 phosphate D glyceraldehyde 3 phosphate lyase (EC 4.1.2.13), encoded by WP_092495786.1.
- GTP + H+ + D-Mannose 1-phosphate -> GDP-D-mannose + Diphosphate in the cytosol. Mannose 1 phosphate guanylyltransferase (EC 2.7.7.13), encoded by WP_092496360.1.
- NAD+ + D-Sorbitol -> D-Fructose + H+ + NADH in the cytosol. D sorbitol dehydrogenase  D fructose producing (EC 1.1.1.15), encoded by WP_092495851.1 or WP_092498859.1.

Genes: WP_092495786.1, WP_092496360.1, WP_092495851.1, WP_092498859.1